MapMan bin: Protein homeostasis > ubiquitin-proteasome system > 26S proteasome > 19S regulatory particle > non-ATPase components > regulatory component RPN12
Species: Gossypium hirsutum
Database: MapMan bin assignment (PLAZA 5.0)
Identifier: 19.2.5.2.2.11
Parent bin: Protein homeostasis > ubiquitin-proteasome system > 26S proteasome > 19S regulatory particle > non-ATPase components

Genes assigned to this bin (2):
- Gohir.1Z049372
- Gohir.A08G223500
